Propanoyl-CoA Degradation (SMP0474774, PW495715)

Organism: Escherichia coli (strain B / BL21-DE3)
Category: Metabolite Pathway / Metabolic
Propagated by homology from SMP0002069

Description
The degradation of propanoyl-CoA starts with propanoyl-CoA undergoing a decarboxylase reaction by reacting with hydrogen carbonate and ATP resulting in the release of a phosphate, an ADP, a hydrogen ion and an S-methylmalonyl-CoA. This compound in turn reacts through an epimerase reaction resulting in the release of a R-methylmalonyl-CoA. This compound in turn can undergo a reversible reaction through a methylmalonyl-CoA mutase resulting in the release of a succinyl-CoA. This compound can be converted back to R-methylmalonyl-CoA through a methylmalonyl-CoA mutase. Methylmalonyl-CoA can then be converted into propanoyl-CoA through a methylmalonyl CoA decarboxylase . This compound in turn reacts with a succinate through a propionyl-CoA succinate CoA transferase resulting in the release of a propanoate and a succinyl-CoA.

Genes in the diagram
ECBD_4308, caiD, ECBD_1166

Compounds and other labels in the diagram
Adenosine diphosphate; Adenosine triphosphate; Carbon dioxide; Hydrogen carbonate; Hydrogen Ion; Phosphate; Propionic acid; Propionyl-CoA; R-Methylmalonyl-CoA; S-Methylmalonyl-CoA; Succinic acid; Succinyl-CoA